Organism: Cenchrus purpureus
Source: MapMan bin assignment (PLAZA 5.0)

Genes assigned to this bin (7):
GWHGAORA041253, GWHGAORA039302, GWHGAORA041295, GWHGAORA033627, GWHGAORA033716, GWHGAORA004348, GWHGAORA033682

MapMan bin: Protein biosynthesis > aminoacyl-tRNA synthetase activities > arginine-tRNA ligase
Identifier: 17.2.2
Parent bin: Protein biosynthesis > aminoacyl-tRNA synthetase activities
